L-threonine biosynthesis in Sodaliphilus pleomorphus

Class: Amino-acid biosynthesis. Proteins placed by automatic annotation (unreviewed entries).

Sub-pathway: L-threonine from L-aspartate
Step 1 of 5: aspartate kinase (EC 2.7.2.4). Genes: FYJ29_01300 (A0A6L5XD34)
  L-aspartate + ATP = 4-phospho-L-aspartate + ADP [RHEA:23776]
Step 2 of 5: aspartate-semialdehyde dehydrogenase (EC 1.2.1.11). Genes: asd (FYJ29_09580, A0A6L5XF78)
  L-aspartate 4-semialdehyde + phosphate + NADP(+) = 4-phospho-L-aspartate + NADPH + H(+) [RHEA:24284]
Step 3 of 5: homoserine dehydrogenase (EC 1.1.1.3). Genes: FYJ29_10590 (A0A6L5XFG3)
  L-homoserine + NADP(+) = L-aspartate 4-semialdehyde + NADPH + H(+) [RHEA:15761]
Step 5 of 5: threonine synthase (EC 4.2.3.1). Genes: thrC (FYJ29_01295, A0A6L5X807)
  O-phospho-L-homoserine + H2O = L-threonine + phosphate [RHEA:10840]
